# Protein homeostasis > ubiquitin-proteasome system > ubiquitin-fold protein conjugation > ubiquitin conjugation (ubiquitylation) > ubiquitin-ligase E3 activities > RING-domain E3 ligase activities > RING-C2-class E3 ligase

Organism: Glycine max
Source: MapMan bin assignment (PLAZA 5.0)

Genes assigned to this bin (2):
- LOC100792365 (histone-lysine N-methyltransferase SETD1A)
- LOC100796324 (lisH domain-containing protein C1711.05)

Identifier: 19.2.2.1.4.3.1
Parent bin: Protein homeostasis > ubiquitin-proteasome system > ubiquitin-fold protein conjugation > ubiquitin conjugation (ubiquitylation) > ubiquitin-ligase E3 activities > RING-domain E3 ligase activities
